Pathway: Glycolysis / Gluconeogenesis - Dehalobacter sp. CF
KEGG pathway dec00010
Organism: Dehalobacter sp. CF (Prokaryotes > Bacteria > Clostridia > Dehalobacter)
Projected from a reference pathway through KEGG orthologs, so not all of it need apply to this organism.
Class: Metabolism > Carbohydrate metabolism

Glycolysis is the process of converting glucose into pyruvate and generating small amounts of ATP (energy) and NADH (reducing power). It is a central pathway that produces important precursor metabolites: six-carbon compounds of glucose-6P and fructose-6P and three-carbon compounds of glycerone-P, glyceraldehyde-3P, glycerate-3P, phosphoenolpyruvate, and pyruvate. Acetyl-CoA, another important precursor metabolite, is produced by oxidative decarboxylation of pyruvate. When the enzyme genes of this pathway are examined in completely sequenced genomes, the reaction steps of three-carbon compounds from glycerone-P to pyruvate form a conserved core module, which is found in almost all organisms and which sometimes contains operon structures in bacterial genomes. Gluconeogenesis is a synthesis pathway of glucose from noncarbohydrate precursors. It is essentially a reversal of glycolysis with minor variations of alternative paths.

Glycolysis, core module involving three-carbon compounds (module M00002, complete in this genome):
1. Glycerone phosphate <=> D-Glyceraldehyde 3-phosphate. D-Glyceraldehyde 3-phosphate <=> Glycerone phosphate (R01015, EC 5.3.1.1). Catalysed by triosephosphate isomerase (TIM): DCF50_p2828.
2. D-Glyceraldehyde 3-phosphate <=> 3-Phospho-D-glyceroyl phosphate. D-Glyceraldehyde 3-phosphate + Orthophosphate + NAD+ <=> 3-Phospho-D-glyceroyl phosphate + NADH + H+ (R01061, EC 1.2.1.12). Catalysed by glyceraldehyde 3-phosphate dehydrogenase (phosphorylating): DCF50_p652.
3. 3-Phospho-D-glyceroyl phosphate <=> 3-Phospho-D-glycerate. ATP + 3-Phospho-D-glycerate <=> ADP + 3-Phospho-D-glyceroyl phosphate (R01512, EC 2.7.2.3). Catalysed by phosphoglycerate kinase: DCF50_p2829.
4. 3-Phospho-D-glycerate <=> 2-Phospho-D-glycerate. 2-Phospho-D-glycerate <=> 3-Phospho-D-glycerate (R01518, EC 5.4.2.12). Catalysed by 2,3-bisphosphoglycerate-independent phosphoglycerate mutase: DCF50_p2827; 2,3-bisphosphoglycerate-independent phosphoglycerate mutase: DCF50_p801.
5. 2-Phospho-D-glycerate <=> Phosphoenolpyruvate. 2-Phospho-D-glycerate <=> Phosphoenolpyruvate + H2O (R00658, EC 4.2.1.11). Catalysed by enolase 1/2/3: DCF50_p2826.
6. Phosphoenolpyruvate => Pyruvate. ATP + Pyruvate <=> ADP + Phosphoenolpyruvate (R00200, EC 2.7.1.40). Catalysed by pyruvate kinase: DCF50_p653.

Glycolysis (Embden-Meyerhof pathway), glucose => pyruvate (module M00001, partly present):
1. alpha-D-Glucose => alpha-D-Glucose 6-phosphate. Reaction R01786 or R02189 or R09085. No gene is listed for this step.
2. alpha-D-Glucose 6-phosphate <=> D-Fructose 6-phosphate (R13199, EC 5.3.1.9). Catalysed by glucose-6-phosphate isomerase: DCF50_p2790.
3. D-Fructose 6-phosphate => D-Fructose 1,6-bisphosphate. ATP + D-Fructose 6-phosphate <=> ADP + D-Fructose 1,6-bisphosphate (R00756, EC 2.7.1.11). Catalysed by 6-phosphofructokinase 1: DCF50_p872.
4. D-Fructose 1,6-bisphosphate <=> Glycerone phosphate + D-Glyceraldehyde 3-phosphate (R01068, EC 4.1.2.13). Catalysed by fructose-bisphosphate aldolase, class II: DCF50_p2811.
5. Glycerone phosphate <=> D-Glyceraldehyde 3-phosphate. Reaction R01015 (DCF50_p2828), as in step 1 of module M00002.
6. D-Glyceraldehyde 3-phosphate <=> 3-Phospho-D-glyceroyl phosphate. Reaction R01061 (DCF50_p652), as in step 2 of module M00002.
7. 3-Phospho-D-glyceroyl phosphate <=> 3-Phospho-D-glycerate. Reaction R01512 (DCF50_p2829), as in step 3 of module M00002.
8. 3-Phospho-D-glycerate <=> 2-Phospho-D-glycerate. Reaction R01518 (DCF50_p2827, DCF50_p801), as in step 4 of module M00002.
9. 2-Phospho-D-glycerate <=> Phosphoenolpyruvate. Reaction R00658 (DCF50_p2826), as in step 5 of module M00002.
10. Phosphoenolpyruvate => Pyruvate. Reaction R00200 (DCF50_p653), as in step 6 of module M00002.

Further reactions:
* D-Fructose 1,6-bisphosphate => D-Fructose 6-phosphate. D-Fructose 1,6-bisphosphate + H2O <=> D-Fructose 6-phosphate + Orthophosphate (R00762, EC 3.1.3.11). Catalysed by fructose-1,6-bisphosphatase II: DCF50_p2899.
* Pyruvate <=> Acetyl-CoA. 2 Reduced ferredoxin + Acetyl-CoA + CO2 + 2 H+ <=> 2 Oxidized ferredoxin + Pyruvate + CoA (R01196, EC 1.2.7.1, 1.2.7.11). Catalysed by 2-oxoglutarate/2-oxoacid ferredoxin oxidoreductase subunit alpha: DCF50_p980; 2-oxoglutarate/2-oxoacid ferredoxin oxidoreductase subunit beta: DCF50_p979; pyruvate-ferredoxin/flavodoxin oxidoreductase: DCF50_p269, DCF50_p2740.
* Enzyme N6-(dihydrolipoyl)lysine <=> Enzyme N6-(lipoyl)lysine. Enzyme N6-(dihydrolipoyl)lysine + NAD+ <=> Enzyme N6-(lipoyl)lysine + NADH + H+ (R07618, EC 1.8.1.4). Catalysed by dihydrolipoyl dehydrogenase: DCF50_p216.
* alpha-D-Glucose 6-phosphate <=> beta-D-Glucose 6-phosphate (R02739, EC 5.3.1.9). Catalysed by glucose-6-phosphate isomerase: DCF50_p2790.
* alpha-D-Glucose 6-phosphate <=> beta-D-Fructose 6-phosphate (R02740, EC 5.3.1.9). Catalysed by glucose-6-phosphate isomerase: DCF50_p2790.
* Pyruvate <=> Phosphoenolpyruvate. ATP + Pyruvate + Orthophosphate <=> AMP + Phosphoenolpyruvate + Diphosphate (R00206, EC 2.7.9.1). Catalysed by pyruvate, orthophosphate dikinase: DCF50_p2541.
* Acetate => Acetyl-CoA. ATP + Acetate + CoA <=> AMP + Diphosphate + Acetyl-CoA (R00235, EC 6.2.1.1). Catalysed by acetyl-CoA synthetase: DCF50_p435, DCF50_p733, DCF50_p976.
* Acetaldehyde <=> Acetate. Acetaldehyde + NAD+ + H2O <=> Acetate + NADH + H+ (R00710, EC 1.2.1.3). Catalysed by aldehyde dehydrogenase (NAD+): DCF50_p2406.
* Ethanol <=> Acetaldehyde. Ethanol + NAD+ <=> Acetaldehyde + NADH + H+ (R00754, EC 1.1.1.1). Catalysed by alcohol dehydrogenase: DCF50_p2281.
* D-Glucose 1-phosphate <=> alpha-D-Glucose 6-phosphate (R00959, EC 5.4.2.2). Catalysed by phosphoglucomutase: DCF50_p2789; phosphomannomutase / phosphoglucomutase: DCF50_p1146.

Modules complete in this genome:
* Glycolysis, core module involving three-carbon compounds (M00002)
* Pyruvate oxidation, pyruvate => acetyl-CoA (M00307)
